Organism: Trifolium pratense
Source: MapMan bin assignment (PLAZA 5.0)

Genes assigned to this bin (1):
- TPR.G9024

MapMan bin: Protein biosynthesis > ribosome biogenesis > rRNA biosynthesis > rRNA transcription > rDNA transcriptional regulator (NOF1)
Identifier: 17.1.1.1.2
Parent bin: Protein biosynthesis > ribosome biogenesis > rRNA biosynthesis > rRNA transcription
